Hormone signaling, transport, and metabolism

Organism: Zoysia japonica
Source: Plant Reactome R-ZJA-2744341

Inferred computationally, by protein orthology, from the curated rice pathway; names of forms and residue numbers follow that pathway's proteins.

Parent pathway: Metabolism and regulation
Contains the pathways:
- Strigolactone biosynthesis (followed by: Strigolactone signaling)
- Strigolactone signaling
- IAA biosynthesis I
- IAA biosynthesis II
- IAA biosynthesis VI (via indole-3-acetamide)
- Brassinosteroid biosynthesis II
- Trans-zeatin biosynthesis
- Cytokinins 7-N-glucoside biosynthesis
- Cytokinins 9-N-glucoside biosynthesis
- Cytokinins-O-glucoside biosynthesis
- Jasmonic acid biosynthesis
- Jasmonic acid signaling
- GA12 biosynthesis
- Gibberellin biosynthesis I (non C-3, non C-13 hydroxylation)
- Gibberellin biosynthesis II (early C-3 hydroxylation)
- Gibberellin biosynthesis III (early C-13 hydroxylation)
- ABA biosynthesis and mediated signaling
- Abscisic acid homeostasis
- Ethylene biosynthesis and signaling
- Brassinosteroid signaling
- Gibberellin signaling
- Salicylic acid signaling
- Auxin signalling
- Auxin transport

Members (sub-pathways included) (436): Zjn_sc00001.1.g02730.1.sm.mkhc, Zjn_sc00001.1.g04430.1.sm.mk, Zjn_sc00001.1.g05720.1.sm.mk, Zjn_sc00001.1.g05780.1.sm.mk, Zjn_sc00001.1.g06380.1.sm.mkhc, Zjn_sc00001.1.g10840.1.sm.mkhc, Zjn_sc00001.1.g12390.1.am.mk, Zjn_sc00002.1.g00420.1.am.mkhc, Zjn_sc00002.1.g05050.1.sm.mkhc, Zjn_sc00002.1.g05550.1.sm.mkhc, Zjn_sc00002.1.g07010.1.sm.mkhc, Zjn_sc00002.1.g07760.1.am.mkhc, Zjn_sc00002.1.g10340.1.sm.mkhc, Zjn_sc00002.1.g11520.1.sm.mkhc, Zjn_sc00002.1.g12270.1.sm.mkhc, Zjn_sc00002.1.g13130.1.am.mkhc, Zjn_sc00002.1.g13710.1.am.mk, Zjn_sc00002.1.g15730.1.sm.mkhc, Zjn_sc00003.1.g00170.1.sm.mk, Zjn_sc00003.1.g01680.1.sm.mkhc, Zjn_sc00003.1.g01950.1.sm.mk, Zjn_sc00003.1.g03650.1.sm.mkhc, Zjn_sc00003.1.g04140.1.sm.mkhc, Zjn_sc00003.1.g05930.1.sm.mk, Zjn_sc00003.1.g09260.1.am.mk, Zjn_sc00003.1.g10080.1.sm.mkhc, Zjn_sc00003.1.g10100.1.sm.mkhc, Zjn_sc00003.1.g10260.1.am.mk, Zjn_sc00003.1.g10590.1.am.mk, Zjn_sc00003.1.g10620.1.sm.mk, Zjn_sc00003.1.g10690.1.sm.mkhc, Zjn_sc00003.1.g10980.1.sm.mk, Zjn_sc00003.1.g11030.1.sm.mk, Zjn_sc00003.1.g12210.1.sm.mk, Zjn_sc00003.1.g13600.1.sm.mk, Zjn_sc00003.1.g14920.1.sm.mkhc, Zjn_sc00004.1.g03620.1.am.mk, Zjn_sc00004.1.g04480.1.sm.mk, Zjn_sc00004.1.g04760.1.am.mkhc, Zjn_sc00004.1.g04790.1.sm.mk, Zjn_sc00004.1.g06090.1.sm.mkhc, Zjn_sc00004.1.g06320.1.am.mk, Zjn_sc00004.1.g06600.1.sm.mkhc, Zjn_sc00004.1.g07390.1.sm.mk, Zjn_sc00004.1.g07890.1.am.mk, Zjn_sc00004.1.g08310.1.am.mkhc, Zjn_sc00004.1.g11460.1.sm.mk, Zjn_sc00004.1.g12910.1.sm.mkhc, Zjn_sc00004.1.g13120.1.sm.mkhc, Zjn_sc00004.1.g14230.1.sm.mk, Zjn_sc00005.1.g01690.1.am.mkhc, Zjn_sc00005.1.g03310.1.sm.mk, Zjn_sc00005.1.g03460.1.sm.mkhc, Zjn_sc00005.1.g04040.1.sm.mkhc, Zjn_sc00005.1.g04550.1.sm.mkhc, Zjn_sc00005.1.g04570.1.am.mk, Zjn_sc00005.1.g04970.1.am.mk, Zjn_sc00005.1.g05320.1.am.mk, Zjn_sc00005.1.g05830.1.sm.mk, Zjn_sc00005.1.g08990.1.am.mkhc, Zjn_sc00006.1.g01480.1.sm.mkhc, Zjn_sc00006.1.g02240.1.sm.mk, Zjn_sc00006.1.g04070.1.sm.mkhc, Zjn_sc00006.1.g06680.1.am.mk, Zjn_sc00007.1.g00030.1.es.mkhc, Zjn_sc00007.1.g00820.1.am.mkhc, Zjn_sc00007.1.g01680.1.am.mk, Zjn_sc00007.1.g04730.1.sm.mk, Zjn_sc00007.1.g05040.1.sm.mkhc, Zjn_sc00007.1.g10470.1.am.mk, Zjn_sc00007.1.g10690.1.sm.mkhc, Zjn_sc00007.1.g11430.1.am.mkhc, Zjn_sc00007.1.g11450.1.sm.mkhc, Zjn_sc00007.1.g11740.1.am.mk, Zjn_sc00007.1.g11820.1.sm.mkhc, Zjn_sc00007.1.g12260.1.am.mk, Zjn_sc00008.1.g01490.1.sm.mkhc, Zjn_sc00008.1.g02160.1.sm.mkhc, Zjn_sc00008.1.g02530.1.sm.mkhc, Zjn_sc00008.1.g03420.1.am.mk, Zjn_sc00008.1.g04410.1.am.mk, Zjn_sc00008.1.g06260.1.am.mkhc, Zjn_sc00008.1.g06540.1.sm.mkhc, Zjn_sc00008.1.g06680.1.sm.mkhc, Zjn_sc00008.1.g06820.1.sm.mk, Zjn_sc00008.1.g07470.1.sm.mkhc, Zjn_sc00008.1.g08620.1.am.mk, Zjn_sc00008.1.g09350.1.am.mkhc, Zjn_sc00008.1.g09910.1.am.mkhc, Zjn_sc00009.1.g04360.1.sm.mkhc, Zjn_sc00009.1.g06350.1.sm.mk, Zjn_sc00009.1.g06490.1.sm.mk, Zjn_sc00009.1.g09310.1.sm.mk, Zjn_sc00009.1.g09320.1.sm.mk, Zjn_sc00009.1.g10520.1.am.mk, Zjn_sc00009.1.g10660.1.sm.mkhc, Zjn_sc00009.1.g11740.1.am.mkhc, Zjn_sc00010.1.g01820.1.sm.mkhc, Zjn_sc00011.1.g00940.1.am.mk, Zjn_sc00011.1.g02450.1.am.mkhc, Zjn_sc00011.1.g03140.1.am.mk, Zjn_sc00011.1.g04440.1.am.mk, Zjn_sc00011.1.g04950.1.sm.mkhc, Zjn_sc00011.1.g05300.1.am.mk, Zjn_sc00011.1.g05910.1.sm.mkhc, Zjn_sc00011.1.g07020.1.sm.mkhc, Zjn_sc00011.1.g07250.1.sm.mkhc, Zjn_sc00011.1.g07820.1.sm.mkhc, Zjn_sc00012.1.g00250.1.sm.mkhc, Zjn_sc00012.1.g00910.1.am.mk, Zjn_sc00012.1.g01080.1.am.mk, Zjn_sc00012.1.g01850.1.sm.mkhc, Zjn_sc00012.1.g01910.1.cf.mkhc, Zjn_sc00012.1.g03060.1.sm.mkhc, Zjn_sc00012.1.g03770.1.sm.mk, Zjn_sc00012.1.g06840.1.sm.mkhc, Zjn_sc00012.1.g07320.1.sm.mkhc, Zjn_sc00012.1.g07850.1.am.mk, Zjn_sc00012.1.g08650.1.am.mk, Zjn_sc00013.1.g00460.1.am.mkhc, Zjn_sc00013.1.g01680.1.am.mk, Zjn_sc00013.1.g03030.1.am.mk, Zjn_sc00013.1.g03890.1.sm.mkhc, Zjn_sc00013.1.g03980.1.sm.mkhc, Zjn_sc00013.1.g06550.1.sm.mkhc, Zjn_sc00013.1.g06610.1.sm.mkhc, Zjn_sc00013.1.g06690.1.sm.mkhc, Zjn_sc00013.1.g07900.1.sm.mkhc, Zjn_sc00013.1.g08010.1.am.mk, Zjn_sc00013.1.g10020.1.sm.mk, Zjn_sc00013.1.g10030.1.sm.mk, Zjn_sc00013.1.g10570.1.sm.mk, Zjn_sc00014.1.g00450.1.sm.mkhc, Zjn_sc00014.1.g00570.1.am.mk, Zjn_sc00014.1.g01100.1.sm.mk, Zjn_sc00014.1.g01600.1.am.mk, Zjn_sc00014.1.g02100.1.sm.mk, Zjn_sc00014.1.g02710.1.am.mk, Zjn_sc00014.1.g03280.1.am.mkhc, Zjn_sc00014.1.g03710.1.sm.mkhc, Zjn_sc00014.1.g03780.1.sm.mkhc, Zjn_sc00014.1.g06840.1.sm.mkhc, Zjn_sc00014.1.g06920.1.sm.mkhc, Zjn_sc00014.1.g07960.1.sm.mkhc, Zjn_sc00014.1.g08140.1.am.mk, Zjn_sc00014.1.g09490.1.sm.mk, Zjn_sc00014.1.g10180.1.am.mk, Zjn_sc00015.1.g01220.1.sm.mkhc, Zjn_sc00015.1.g01350.1.sm.mkhc, Zjn_sc00015.1.g02860.1.sm.mkhc, Zjn_sc00015.1.g03140.1.am.mk, Zjn_sc00015.1.g04190.1.sm.mkhc, Zjn_sc00015.1.g04530.1.sm.mkhc, Zjn_sc00015.1.g05400.1.sm.mkhc, Zjn_sc00015.1.g05430.1.am.mk, Zjn_sc00015.1.g07690.1.sm.mk, Zjn_sc00015.1.g08200.1.sm.mk, Zjn_sc00016.1.g01780.1.sm.mkhc, Zjn_sc00016.1.g02110.1.am.mkhc, Zjn_sc00016.1.g02970.1.am.mk, Zjn_sc00016.1.g04220.1.am.mkhc, Zjn_sc00016.1.g04450.1.sm.mkhc, Zjn_sc00016.1.g04940.1.am.mkhc, Zjn_sc00017.1.g02220.1.sm.mkhc, Zjn_sc00017.1.g03160.1.sm.mkhc, Zjn_sc00017.1.g06920.1.am.mkhc, Zjn_sc00018.1.g00080.1.sm.mkhc, Zjn_sc00018.1.g02690.1.sm.mkhc, Zjn_sc00018.1.g03470.1.sm.mk, Zjn_sc00018.1.g06770.1.sm.mkhc, Zjn_sc00019.1.g02530.1.sm.mkhc, Zjn_sc00019.1.g02800.1.sm.mkhc, Zjn_sc00019.1.g03260.1.am.mk, Zjn_sc00019.1.g03340.1.am.mkhc, Zjn_sc00021.1.g01140.1.sm.mkhc, Zjn_sc00022.1.g01530.1.sm.mkhc, Zjn_sc00022.1.g05180.1.am.mkhc, Zjn_sc00022.1.g08190.1.am.mk, Zjn_sc00023.1.g00260.1.am.mk, Zjn_sc00023.1.g00840.1.cf.mkhc, Zjn_sc00023.1.g01290.1.sm.mkhc, Zjn_sc00023.1.g04320.1.sm.mk, Zjn_sc00023.1.g05940.1.sm.mkhc, Zjn_sc00023.1.g06240.1.sm.mkhc, Zjn_sc00024.1.g00140.1.sm.mk, Zjn_sc00024.1.g01840.1.am.mk, Zjn_sc00024.1.g01880.1.sm.mk, Zjn_sc00024.1.g02580.1.sm.mk, Zjn_sc00024.1.g02950.1.am.mk, Zjn_sc00025.1.g02190.1.am.mk, Zjn_sc00025.1.g04670.1.sm.mkhc, Zjn_sc00026.1.g00100.1.sm.mk, Zjn_sc00026.1.g00400.1.am.mkhc, Zjn_sc00026.1.g00570.1.sm.mkhc, Zjn_sc00026.1.g00760.1.sm.mk, Zjn_sc00026.1.g01590.1.sm.mk, Zjn_sc00026.1.g02280.1.sm.mk, Zjn_sc00026.1.g02580.1.am.mk, Zjn_sc00027.1.g00510.1.am.mkhc, Zjn_sc00027.1.g01270.1.sm.mk, Zjn_sc00027.1.g01970.1.sm.mkhc, Zjn_sc00027.1.g02060.1.sm.mkhc, Zjn_sc00027.1.g03340.1.am.mkhc, Zjn_sc00027.1.g03360.1.am.mkhc, Zjn_sc00027.1.g03820.1.am.mkhc, Zjn_sc00027.1.g04090.1.sm.mkhc, Zjn_sc00027.1.g06310.1.am.mkhc, Zjn_sc00027.1.g06720.1.sm.mkhc, Zjn_sc00028.1.g00850.1.am.mk, Zjn_sc00028.1.g01500.1.sm.mkhc, Zjn_sc00028.1.g03110.1.sm.mk, Zjn_sc00028.1.g03130.1.am.mk, Zjn_sc00028.1.g04480.1.am.mkhc, Zjn_sc00029.1.g01930.1.sm.mkhc, Zjn_sc00029.1.g03730.1.sm.mkhc, Zjn_sc00029.1.g05630.1.am.mk, Zjn_sc00029.1.g05640.1.am.mk, Zjn_sc00029.1.g05650.1.am.mk, Zjn_sc00030.1.g00190.1.am.mkhc, Zjn_sc00030.1.g00540.1.am.mk, Zjn_sc00030.1.g01610.1.am.mk, Zjn_sc00030.1.g03370.1.sm.mkhc, Zjn_sc00030.1.g03500.1.sm.mkhc, Zjn_sc00031.1.g02070.1.am.mkhc, Zjn_sc00031.1.g02810.1.am.mkhc, Zjn_sc00032.1.g00020.1.am.mk, Zjn_sc00032.1.g00040.1.am.mk, Zjn_sc00032.1.g00070.1.sm.mk, Zjn_sc00033.1.g01080.1.sm.mk, Zjn_sc00034.1.g02350.1.sm.mkhc, Zjn_sc00034.1.g03070.1.am.mk, Zjn_sc00036.1.g00820.1.am.mk, Zjn_sc00036.1.g00830.1.am.mk, Zjn_sc00036.1.g01270.1.am.mkhc, Zjn_sc00036.1.g03680.1.sm.mkhc, Zjn_sc00037.1.g04680.1.sm.mk, Zjn_sc00038.1.g00770.1.sm.mkhc, Zjn_sc00038.1.g00940.1.am.mk, Zjn_sc00039.1.g00690.1.sm.mkhc, Zjn_sc00039.1.g01520.1.am.mkhc, Zjn_sc00039.1.g01580.1.am.mk, Zjn_sc00039.1.g02110.1.sm.mkhc, Zjn_sc00039.1.g03880.1.sm.mkhc, Zjn_sc00040.1.g01000.1.sm.mkhc, Zjn_sc00040.1.g01080.1.sm.mk, Zjn_sc00040.1.g02880.1.am.mk, Zjn_sc00040.1.g05580.1.am.mkhc, Zjn_sc00041.1.g00680.1.am.mk, Zjn_sc00041.1.g00710.1.am.mk, Zjn_sc00041.1.g01930.1.sm.mk, Zjn_sc00042.1.g00940.1.am.mk, Zjn_sc00042.1.g01290.1.am.mk, Zjn_sc00043.1.g01460.1.am.mkhc, Zjn_sc00043.1.g01790.1.sm.mkhc, Zjn_sc00043.1.g03540.1.sm.mkhc, Zjn_sc00043.1.g04550.1.am.mk, Zjn_sc00043.1.g04560.1.am.mk, Zjn_sc00043.1.g05040.1.sm.mk, Zjn_sc00043.1.g05060.1.am.mk, Zjn_sc00044.1.g01150.1.am.mkhc, Zjn_sc00044.1.g03010.1.am.mkhc, Zjn_sc00044.1.g03020.1.sm.mkhc, Zjn_sc00044.1.g03030.1.sm.mk, Zjn_sc00044.1.g03360.1.sm.mkhc, Zjn_sc00044.1.g05360.1.am.mk, Zjn_sc00045.1.g00620.1.sm.mkhc, Zjn_sc00045.1.g00680.1.sm.mkhc, Zjn_sc00045.1.g00970.1.sm.mk, Zjn_sc00045.1.g00980.1.sm.mk, Zjn_sc00045.1.g01630.1.am.mk, Zjn_sc00045.1.g03490.1.am.mkhc, Zjn_sc00045.1.g04910.1.sm.mkhc, Zjn_sc00046.1.g01300.1.am.mkhc, Zjn_sc00047.1.g02740.1.am.mk, Zjn_sc00047.1.g03000.1.sm.mkhc, Zjn_sc00049.1.g00820.1.am.mk, Zjn_sc00049.1.g02600.1.sm.mk, Zjn_sc00049.1.g04700.1.am.mk, Zjn_sc00050.1.g02670.1.am.mkhc, Zjn_sc00050.1.g03220.1.am.mk, Zjn_sc00051.1.g00470.1.am.mk, Zjn_sc00051.1.g00480.1.sm.mk, Zjn_sc00051.1.g00490.1.am.mk, Zjn_sc00051.1.g00510.1.am.mk, Zjn_sc00053.1.g01070.1.sm.mkhc, Zjn_sc00054.1.g00730.1.sm.mkhc, Zjn_sc00056.1.g01060.1.am.mk, Zjn_sc00056.1.g02530.1.am.mk, Zjn_sc00056.1.g02810.1.sm.mk, Zjn_sc00056.1.g03730.1.sm.mkhc, Zjn_sc00056.1.g03900.1.sm.mk, Zjn_sc00056.1.g04020.1.am.mk, Zjn_sc00057.1.g00650.1.sm.mk, Zjn_sc00057.1.g00660.1.am.mk, Zjn_sc00057.1.g00720.1.am.mk, Zjn_sc00058.1.g02990.1.sm.mk, Zjn_sc00059.1.g00310.1.am.mk, Zjn_sc00059.1.g01090.1.am.mk, Zjn_sc00059.1.g01300.1.sm.mk, Zjn_sc00059.1.g01850.1.am.mk, Zjn_sc00062.1.g01050.1.sm.mkhc, Zjn_sc00063.1.g01840.1.sm.mk, Zjn_sc00063.1.g02480.1.sm.mk, Zjn_sc00063.1.g02500.1.sm.mk, Zjn_sc00064.1.g00770.1.sm.mk, Zjn_sc00065.1.g00040.1.sm.mkhc, Zjn_sc00065.1.g00070.1.am.mkhc, Zjn_sc00065.1.g01090.1.am.mk, Zjn_sc00065.1.g01610.1.am.mk, Zjn_sc00066.1.g00090.1.sm.mk, Zjn_sc00066.1.g00110.1.sm.mkhc, Zjn_sc00066.1.g00810.1.am.mkhc, Zjn_sc00066.1.g01480.1.sm.mkhc, Zjn_sc00066.1.g03340.1.sm.mkhc, Zjn_sc00067.1.g00110.1.sm.mkhc, Zjn_sc00067.1.g00430.1.sm.mk, Zjn_sc00067.1.g01360.1.am.mk, Zjn_sc00067.1.g01880.1.sm.mk, Zjn_sc00068.1.g01050.1.sm.mkhc, Zjn_sc00068.1.g01470.1.sm.mkhc, Zjn_sc00068.1.g01690.1.sm.mk, Zjn_sc00068.1.g01730.1.am.mk, Zjn_sc00068.1.g02120.1.sm.mkhc, Zjn_sc00068.1.g02500.1.sm.mkhc, Zjn_sc00068.1.g03060.1.sm.mkhc, Zjn_sc00069.1.g00750.1.sm.mk, Zjn_sc00069.1.g01540.1.sm.mkhc, Zjn_sc00069.1.g01560.1.am.mk, Zjn_sc00069.1.g02440.1.sm.mkhc, Zjn_sc00069.1.g02790.1.sm.mkhc, Zjn_sc00069.1.g02890.1.sm.mkhc, Zjn_sc00069.1.g03080.1.sm.mk, Zjn_sc00069.1.g03170.1.am.mk, Zjn_sc00070.1.g00250.1.sm.mk, Zjn_sc00070.1.g00510.1.am.mkhc, Zjn_sc00070.1.g00520.1.am.mkhc, Zjn_sc00070.1.g00570.1.sm.mkhc, Zjn_sc00071.1.g00390.1.sm.mk, Zjn_sc00071.1.g01700.1.am.mk, Zjn_sc00071.1.g01710.1.am.mk, Zjn_sc00071.1.g01720.1.am.mk, Zjn_sc00071.1.g01730.1.am.mk, Zjn_sc00075.1.g00380.1.sm.mk, Zjn_sc00075.1.g00720.1.am.mk, Zjn_sc00075.1.g00900.1.am.mk, Zjn_sc00077.1.g00090.1.am.mk, Zjn_sc00077.1.g00490.1.am.mkhc, Zjn_sc00078.1.g00230.1.am.mk, Zjn_sc00080.1.g00980.1.sm.mkhc, Zjn_sc00080.1.g01470.1.am.mk, Zjn_sc00081.1.g00850.1.sm.mkhc, Zjn_sc00084.1.g00100.1.am.mk, Zjn_sc00085.1.g00010.1.am.mk, Zjn_sc00085.1.g00930.1.sm.mkhc, Zjn_sc00086.1.g01370.1.sm.mk, Zjn_sc00086.1.g01390.1.am.mk, Zjn_sc00087.1.g00540.1.sm.mkhc, Zjn_sc00087.1.g00550.1.am.mk, Zjn_sc00087.1.g01430.1.sm.mkhc, Zjn_sc00088.1.g00050.1.am.mkhc, Zjn_sc00088.1.g01050.1.sm.mkhc, Zjn_sc00088.1.g01080.1.sm.mk, Zjn_sc00088.1.g01560.1.am.mk, Zjn_sc00088.1.g01980.1.sm.mkhc, Zjn_sc00091.1.g01180.1.sm.mkhc, Zjn_sc00094.1.g00920.1.sm.mkhc, Zjn_sc00096.1.g01590.1.sm.mkhc, Zjn_sc00097.1.g00200.1.am.mk, Zjn_sc00097.1.g00850.1.am.mkhc, Zjn_sc00100.1.g00020.1.am.mk, Zjn_sc00100.1.g00500.1.am.mk, Zjn_sc00103.1.g00720.1.sm.mkhc, Zjn_sc00103.1.g01180.1.sm.mkhc, Zjn_sc00104.1.g00470.1.sm.mkhc, Zjn_sc00105.1.g00930.1.am.mk, Zjn_sc00105.1.g01790.1.am.mk, Zjn_sc00106.1.g00350.1.sm.mkhc, Zjn_sc00106.1.g00620.1.sm.mkhc, Zjn_sc00106.1.g00820.1.sm.mkhc, Zjn_sc00106.1.g01430.1.am.mk, Zjn_sc00106.1.g01710.1.sm.mkhc, Zjn_sc00106.1.g01850.1.am.mk, Zjn_sc00106.1.g01860.1.sm.mk, Zjn_sc00107.1.g00500.1.am.mk, Zjn_sc00107.1.g00650.1.sm.mkhc, Zjn_sc00107.1.g00840.1.sm.mkhc, Zjn_sc00107.1.g01310.1.am.mk, Zjn_sc00111.1.g00200.1.am.mk, Zjn_sc00112.1.g00480.1.sm.mk, Zjn_sc00112.1.g00680.1.am.mk, Zjn_sc00113.1.g00240.1.sm.mk, Zjn_sc00116.1.g00260.1.cf.mkhc, Zjn_sc00120.1.g00810.1.sm.mkhc, Zjn_sc00123.1.g00380.1.am.mk, Zjn_sc00125.1.g00500.1.sm.mk, Zjn_sc00127.1.g00320.1.am.mk, Zjn_sc00127.1.g00530.1.am.mk, Zjn_sc00127.1.g00540.1.am.mk, Zjn_sc00127.1.g00700.1.sm.mkhc, Zjn_sc00129.1.g00350.1.sm.mkhc, Zjn_sc00136.1.g00120.1.sm.mk, Zjn_sc00138.1.g00440.1.sm.mkhc, Zjn_sc00140.1.g00230.1.am.mk, Zjn_sc00141.1.g00400.1.sm.mk, Zjn_sc00141.1.g00440.1.am.mkhc, Zjn_sc00141.1.g00520.1.sm.mk, Zjn_sc00143.1.g00420.1.am.mk, Zjn_sc00143.1.g00730.1.am.mkhc, Zjn_sc00144.1.g00540.1.sm.mkhc, Zjn_sc00145.1.g00370.1.am.mkhc, Zjn_sc00147.1.g00070.1.sm.mkhc, Zjn_sc00152.1.g00680.1.am.mkhc, Zjn_sc00154.1.g00130.1.am.mk, Zjn_sc00160.1.g00050.1.sm.mk, Zjn_sc00163.1.g00190.1.am.mk, Zjn_sc00164.1.g00160.1.am.mk, Zjn_sc00166.1.g00310.1.am.mkhc, Zjn_sc00166.1.g00440.1.sm.mkhc, Zjn_sc00168.1.g00120.1.sm.mk, Zjn_sc00179.1.g00080.1.am.mk, Zjn_sc00180.1.g00050.1.am.mk, Zjn_sc00180.1.g00110.1.sm.mk, Zjn_sc00194.1.g00460.1.am.mkhc, Zjn_sc00250.1.g00030.1.am.mk, Zjn_sc00351.1.g00040.1.sm.mk, Zjn_sc00359.1.g00010.1.am.mkhc, Zjn_sc00371.1.g00010.1.sm.mk, Zjn_sc00390.1.g00010.1.sm.mk, Zjn_sc02372.1.g00010.1.sm.mk, Zjn_sc02394.1.g00010.1.am.mk, Zjn_sc02841.1.g00010.1.sm.mk, Zjn_sc02950.1.g00020.1.am.mk, Zjn_sc03467.1.g00010.1.am.mk, Zjn_sc03958.1.g00010.1.sm.mk, Zjn_sc08321.1.g00010.1.am.mk, Zjn_sc09255.1.g00010.1.am.mk